Regulon: Phvul.003G248500 targets
Species: Phaseolus vulgaris
Database: PlantRegMap
Method: promoter motif matches that lie in conserved elements or pass the FunTFBS conservation filter

Targets with a functional binding site (FunTFBS) (136):
Phvul.002G049000, Phvul.008G248100, Phvul.007G269400, Phvul.008G280700, Phvul.007G241100, Phvul.001G128900, Phvul.004G177300, Phvul.004G142900, Phvul.004G098600, Phvul.003G136900, Phvul.003G270500, Phvul.004G101400, Phvul.011G098800, Phvul.003G031000, Phvul.002G252400, Phvul.008G142100, Phvul.009G089900, Phvul.007G029200, Phvul.011G165200, Phvul.009G026500, Phvul.003G067700, Phvul.003G288700, Phvul.002G277300, Phvul.008G251200, Phvul.001G143300,
Phvul.003G149100, Phvul.002G040300, Phvul.002G141200, Phvul.002G101700, Phvul.006G174800, Phvul.010G155100, Phvul.003G076000, Phvul.004G162500, Phvul.006G125100, Phvul.009G015300, Phvul.002G128600, Phvul.008G120700, Phvul.008G173000, Phvul.004G117300, Phvul.010G153400, Phvul.001G106400, Phvul.002G227600, Phvul.008G042100, Phvul.005G025700, Phvul.009G114900, Phvul.005G003600, Phvul.006G019000, Phvul.011G165100, Phvul.007G259200, Phvul.006G203400,
Phvul.004G127300, Phvul.003G008400, Phvul.001G141000, Phvul.006G216900, Phvul.001G019100, Phvul.005G143500, Phvul.003G272500, Phvul.002G241300, Phvul.008G219400, Phvul.007G075600, Phvul.003G198400, Phvul.008G109200, Phvul.010G111400, Phvul.002G053700, Phvul.008G002500, Phvul.011G089900, Phvul.003G132600, Phvul.004G161500, Phvul.007G130000, Phvul.003G075200, Phvul.004G129600, Phvul.003G075100, Phvul.002G080800, Phvul.001G034400, Phvul.005G102500,
Phvul.007G133100, Phvul.007G265800, Phvul.001G028000, Phvul.004G175300, Phvul.011G062200, Phvul.007G092100, Phvul.002G308900, Phvul.005G120300, Phvul.003G084800, Phvul.008G211500, Phvul.011G181000, Phvul.007G114100, Phvul.011G137900, Phvul.007G224900, Phvul.001G171300, Phvul.002G035800, Phvul.006G095100, Phvul.001G119500, Phvul.003G173100, Phvul.009G080300, Phvul.005G084100, Phvul.011G154600, Phvul.007G137800, Phvul.001G227900, Phvul.008G137200,
Phvul.007G079500, Phvul.002G184100, Phvul.004G129000, Phvul.007G000200, Phvul.006G202600, Phvul.009G171800, Phvul.005G102600, Phvul.010G154300, Phvul.009G108900, Phvul.001G228100, Phvul.008G111700, Phvul.002G279400, Phvul.001G111600, Phvul.003G165800, Phvul.007G243100, Phvul.003G082800, Phvul.011G212200, Phvul.005G185100, Phvul.011G018300, Phvul.002G119800, Phvul.003G053100, Phvul.006G182000, Phvul.003G040000, Phvul.003G003200, Phvul.002G149700,
Phvul.008G207500, Phvul.003G139900, Phvul.007G142200, Phvul.001G230700, Phvul.008G083700, Phvul.001G231000, Phvul.008G141000, Phvul.007G004900, Phvul.001G247400, Phvul.002G246400, Phvul.006G090600

Targets with a motif in a conserved element (465):
Phvul.001G014800, Phvul.001G018300, Phvul.001G029500, Phvul.001G036500, Phvul.001G046200, Phvul.001G059700, Phvul.001G065400, Phvul.001G075400, Phvul.001G079000, Phvul.001G091400, Phvul.001G092400, Phvul.001G099800, Phvul.001G101800, Phvul.001G121900, Phvul.001G125800, Phvul.001G130300, Phvul.001G135600, Phvul.001G138600, Phvul.001G140900, Phvul.001G146600, Phvul.001G153000, Phvul.001G153500, Phvul.001G155100, Phvul.001G169600, Phvul.001G172300,
Phvul.001G175500, Phvul.001G178500, Phvul.001G180800, Phvul.001G183300, Phvul.001G187500, Phvul.001G189200, Phvul.001G190600, Phvul.001G197900, Phvul.001G213600, Phvul.001G221100, Phvul.001G221400, Phvul.001G234000, Phvul.001G234100, Phvul.001G235300, Phvul.001G235500, Phvul.001G236800, Phvul.001G238000, Phvul.001G250300, Phvul.001G252300, Phvul.001G256700, Phvul.001G258000, Phvul.001G262200, Phvul.001G268700, Phvul.002G001500, Phvul.002G005000,
Phvul.002G007700, Phvul.002G008600, Phvul.002G010700, Phvul.002G017600, Phvul.002G023600, Phvul.002G023700, Phvul.002G026700, Phvul.002G028700, Phvul.002G048200, Phvul.002G064100, Phvul.002G064400, Phvul.002G069600, Phvul.002G070800, Phvul.002G078300, Phvul.002G079000, Phvul.002G079100, Phvul.002G081700, Phvul.002G088000, Phvul.002G091900, Phvul.002G094100, Phvul.002G109400, Phvul.002G110900, Phvul.002G111200, Phvul.002G111600, Phvul.002G112000,
Phvul.002G113300, Phvul.002G114000, Phvul.002G126700, Phvul.002G131400, Phvul.002G137300, Phvul.002G138000, Phvul.002G140300, Phvul.002G140600, Phvul.002G141700, Phvul.002G142800, Phvul.002G167700, Phvul.002G170700, Phvul.002G176500, Phvul.002G177200, Phvul.002G179400, Phvul.002G182400, Phvul.002G187400, Phvul.002G209600, Phvul.002G232200, Phvul.002G238700, Phvul.002G240800, Phvul.002G241900, Phvul.002G270200, Phvul.002G279200, Phvul.002G283600,
Phvul.002G283800, Phvul.002G292400, Phvul.002G301800, Phvul.002G306800, Phvul.002G308300, Phvul.002G313100, Phvul.002G319500, Phvul.002G327800, Phvul.002G328800, Phvul.002G329500, Phvul.002G329600, Phvul.002G330900, Phvul.002G332400, Phvul.003G000900, Phvul.003G008100, Phvul.003G014800, Phvul.003G033900, Phvul.003G038900, Phvul.003G056200, Phvul.003G059700, Phvul.003G069200, Phvul.003G077200, Phvul.003G082500, Phvul.003G091400, Phvul.003G096200,
Phvul.003G102500, Phvul.003G103300, Phvul.003G108500, Phvul.003G114100, Phvul.003G125900, Phvul.003G129100, Phvul.003G131800, Phvul.003G143200, Phvul.003G145600, Phvul.003G146200, Phvul.003G148200, Phvul.003G154300, Phvul.003G165000, Phvul.003G173300, Phvul.003G179500, Phvul.003G179700, Phvul.003G185900, Phvul.003G187100, Phvul.003G187200, Phvul.003G190900, Phvul.003G197700, Phvul.003G201600, Phvul.003G207900, Phvul.003G215500, Phvul.003G216000,
Phvul.003G217700, Phvul.003G218600, Phvul.003G221300, Phvul.003G223600, Phvul.003G230600, Phvul.003G239600, Phvul.003G240500, Phvul.003G249000, Phvul.003G249600, Phvul.003G252200, Phvul.003G253100, Phvul.003G278300, Phvul.003G283100, Phvul.003G284600, Phvul.003G290700, Phvul.003G292900, Phvul.004G012300, Phvul.004G017600, Phvul.004G017700, Phvul.004G018000, Phvul.004G026000, Phvul.004G029200, Phvul.004G048200, Phvul.004G062000, Phvul.004G072600,
Phvul.004G092400, Phvul.004G095400, Phvul.004G106400, Phvul.004G116900, Phvul.004G121300, Phvul.004G124000, Phvul.004G128100, Phvul.004G129300, Phvul.004G131400, Phvul.004G143700, Phvul.004G154400, Phvul.004G156400, Phvul.004G156900, Phvul.004G166300, Phvul.004G169700, Phvul.004G173600, Phvul.005G001600, Phvul.005G010400, Phvul.005G025100, Phvul.005G026300, Phvul.005G034000, Phvul.005G039900, Phvul.005G040700, Phvul.005G042400, Phvul.005G044900,
Phvul.005G045700, Phvul.005G053500, Phvul.005G057700, Phvul.005G067300, Phvul.005G067500, Phvul.005G072700, Phvul.005G073600, Phvul.005G082200, Phvul.005G086400, Phvul.005G088300, Phvul.005G094900, Phvul.005G106800, Phvul.005G113900, Phvul.005G119200, Phvul.005G132000, Phvul.005G139200, Phvul.005G147500, Phvul.005G150300, Phvul.005G155500, Phvul.005G165700, Phvul.006G006300, Phvul.006G009700, Phvul.006G011000, Phvul.006G022800, Phvul.006G029000,
Phvul.006G040300, Phvul.006G042000, Phvul.006G062400, Phvul.006G065100, Phvul.006G070700, Phvul.006G070900, Phvul.006G071500, Phvul.006G084200, Phvul.006G084300, Phvul.006G091500, Phvul.006G101700, Phvul.006G103700, Phvul.006G107400, Phvul.006G108600, Phvul.006G114900, Phvul.006G115700, Phvul.006G116300, Phvul.006G119100, Phvul.006G122800, Phvul.006G127700, Phvul.006G128600, Phvul.006G128700, Phvul.006G151100, Phvul.006G164500, Phvul.006G165900,
Phvul.006G184200, Phvul.006G189500, Phvul.006G189800, Phvul.006G194000, Phvul.006G195000, Phvul.006G195300, Phvul.006G198600, Phvul.006G210700, Phvul.006G214000, Phvul.006G214600, Phvul.006G217600, Phvul.006G217700, Phvul.006G221000, Phvul.006G221300, Phvul.006G221400, Phvul.007G008100, Phvul.007G012700, Phvul.007G016500, Phvul.007G016800, Phvul.007G026700, Phvul.007G027300, Phvul.007G032700, Phvul.007G043100, Phvul.007G043900, Phvul.007G060200,
Phvul.007G061800, Phvul.007G065400, Phvul.007G066500, Phvul.007G067600, Phvul.007G071900, Phvul.007G079800, Phvul.007G079900, Phvul.007G084000, Phvul.007G084500, Phvul.007G090700, Phvul.007G092300, Phvul.007G094600, Phvul.007G095000, Phvul.007G099800, Phvul.007G101000, Phvul.007G101600, Phvul.007G111600, Phvul.007G114300, Phvul.007G131800, Phvul.007G139300, Phvul.007G142500, Phvul.007G145500, Phvul.007G150100, Phvul.007G157900, Phvul.007G171300,
Phvul.007G192200, Phvul.007G195500, Phvul.007G214600, Phvul.007G220200, Phvul.007G229200, Phvul.007G236800, Phvul.007G240300, Phvul.007G270600, Phvul.007G271100, Phvul.007G275500, Phvul.008G009500, Phvul.008G012300, Phvul.008G014600, Phvul.008G019300, Phvul.008G020600, Phvul.008G026200, Phvul.008G029100, Phvul.008G033100, Phvul.008G035500, Phvul.008G041500, Phvul.008G051000, Phvul.008G059000, Phvul.008G062600, Phvul.008G075300, Phvul.008G079200,
Phvul.008G080100, Phvul.008G080800, Phvul.008G083000, Phvul.008G099400, Phvul.008G107000, Phvul.008G107100, Phvul.008G111100, Phvul.008G117400, Phvul.008G120600, Phvul.008G132000, Phvul.008G141100, Phvul.008G143900, Phvul.008G144700, Phvul.008G145100, Phvul.008G152700, Phvul.008G156800, Phvul.008G168100, Phvul.008G184100, Phvul.008G192800, Phvul.008G192900, Phvul.008G193800, Phvul.008G200700, Phvul.008G202500, Phvul.008G216100, Phvul.008G235400,
Phvul.008G236700, Phvul.008G240700, Phvul.008G242400, Phvul.008G243600, Phvul.008G246200, Phvul.008G253000, Phvul.008G254300, Phvul.008G256300, Phvul.008G264000, Phvul.008G283100, Phvul.008G284100, Phvul.008G289700, Phvul.009G006600, Phvul.009G008600, Phvul.009G009100, Phvul.009G016700, Phvul.009G016900, Phvul.009G025500, Phvul.009G029800, Phvul.009G031400, Phvul.009G032800, Phvul.009G047000, Phvul.009G051500, Phvul.009G056400, Phvul.009G061700,
Phvul.009G064800, Phvul.009G086900, Phvul.009G090200, Phvul.009G098000, Phvul.009G110500, Phvul.009G116400, Phvul.009G122200, Phvul.009G131400, Phvul.009G139600, Phvul.009G140900, Phvul.009G143700, Phvul.009G152600, Phvul.009G158200, Phvul.009G160900, Phvul.009G171400, Phvul.009G173700, Phvul.009G181000, Phvul.009G189100, Phvul.009G200200, Phvul.009G221200, Phvul.009G231600, Phvul.009G232300, Phvul.009G232500, Phvul.009G244400, Phvul.009G246100,
Phvul.009G250100, Phvul.009G253400, Phvul.010G000200, Phvul.010G001800, Phvul.010G010500, Phvul.010G014400, Phvul.010G018300, Phvul.010G019900, Phvul.010G023600, Phvul.010G031000, Phvul.010G034200, Phvul.010G041500, Phvul.010G053200, Phvul.010G056400, Phvul.010G079200, Phvul.010G084600, Phvul.010G099200, Phvul.010G102700, Phvul.010G117300, Phvul.010G118700, Phvul.010G119800, Phvul.010G121200, Phvul.010G122900, Phvul.010G123400, Phvul.010G125400,
Phvul.010G139100, Phvul.010G146300, Phvul.010G159700, Phvul.010G161200, Phvul.010G161300, Phvul.011G000800, Phvul.011G003400, Phvul.011G007200, Phvul.011G025000, Phvul.011G025500, Phvul.011G051600, Phvul.011G059800, Phvul.011G062100, Phvul.011G070000, Phvul.011G079500, Phvul.011G080800, Phvul.011G081200, Phvul.011G091200, Phvul.011G092600, Phvul.011G093300, Phvul.011G094300, Phvul.011G097700, Phvul.011G103000, Phvul.011G107400, Phvul.011G109400,
Phvul.011G113300, Phvul.011G113500, Phvul.011G124100, Phvul.011G127700, Phvul.011G139300, Phvul.011G168000, Phvul.011G188600, Phvul.011G189000, Phvul.011G197300, Phvul.011G200200, Phvul.011G205700, Phvul.011G212900, Phvul.011G214100, Phvul.L002200, Phvul.L003400
